Phosphatidylethanolamine biosynthesis in Bordetella genomosp. 13

Class: Phospholipid metabolism. Proteins placed by automatic annotation (unreviewed entries).

Sub-pathway: phosphatidylethanolamine from CDP-diacylglycerol
Step 2 of 2: phosphatidylserine decarboxylase (EC 4.1.1.65). Genes: psd (CAL15_06730, A0A1W6ZB86)
  a 1,2-diacyl-sn-glycero-3-phospho-L-serine + H(+) = a 1,2-diacyl-sn-glycero-3-phosphoethanolamine + CO2 [RHEA:20828]
